# Phenazine biosynthesis - Piscinibacter gummiphilus
KEGG pathway rgu00405
Organism: Piscinibacter gummiphilus (Prokaryotes > Bacteria > Betaproteobacteria > Piscinibacter)
Genes are placed on KEGG's reference pathway by orthology. The organism may not use every step.
Class: Metabolism > Biosynthesis of other secondary metabolites

Reactions
  5-Methylphenazine-1-carboxylate => Pyocyanine. 5-Methylphenazine-1-carboxylate + NADH + Oxygen <=> Pyocyanine + NAD+ + CO2 + H2O (R11346, EC 1.14.13.218). Catalysed by 5-methylphenazine-1-carboxylate 1-monooxygenase: A4W93_14405.
  Chorismate => Anthranilate. Chorismate + L-Glutamine <=> Anthranilate + Pyruvate + L-Glutamate (R00986, EC 4.1.3.27). Catalysed by anthranilate synthase component I: A4W93_02470; anthranilate synthase component II: A4W93_02475.
  Phenazine-1-carboxylate => 1-Hydroxyphenazine. Phenazine-1-carboxylate + NADH + Oxygen + H+ <=> 1-Hydroxyphenazine + NAD+ + CO2 + H2O (R11578, EC 1.14.13.218). Catalysed by 5-methylphenazine-1-carboxylate 1-monooxygenase: A4W93_14405.
